Carbohydrate-active enzymes of one genome, by CAZy family (locus or protein name [GenBank protein]).
Glycoside Hydrolases (GH) in 25 proteins; GlycosylTransferases (GT) in 48 proteins; Carbohydrate Esterases (CE) in 7 proteins; Carbohydrate-Binding Modules (CBM) in 4 proteins

GH3 (2): JVY00_06425 [QRY85703.1]; JVY00_12535 [QRY82746.1]
GH5 (1): JVY00_00380 [QRY86603.1]
GH10 (1): JVY00_09135 [QRY86746.1]
GH13 (4): JVY00_11440 [QRY86596.1]; JVY00_11020 [QRY86525.1]; JVY00_12135 [QRY82677.1]; JVY00_14920 (TreY) [QRY83166.1]
GH15 (1): JVY00_19615 [QRY86931.1]
GH38 (1): JVY00_19620 [QRY84012.1]
GH57 (1): JVY00_20595 [QRY86940.1]
GH76 (1): JVY00_06935 [QRY85795.1]
GH170 (1): JVY00_08420 [QRY86062.1]
GH183 (2): JVY00_05345 [QRY85504.1]; JVY00_15685 [QRY83309.1]
GH184 (1): JVY00_19990 [QRY84083.1]
GHnc (6): JVY00_05330 [QRY85501.1]; JVY00_21665 [QRY84386.1]; JVY00_08660 [QRY86105.1]; JVY00_09780 [QRY86305.1]; JVY00_21195 [QRY86950.1]; JVY00_13615 [QRY82942.1]
GT1 (5): JVY00_04650 [QRY85382.1]; JVY00_16825 [QRY86880.1]; JVY00_21825 [QRY84414.1]; JVY00_13755 [QRY82965.1]; JVY00_15280 [QRY83236.1]
GT2 (7): JVY00_03825 [QRY85235.1]; JVY00_21720 [QRY84397.1]; JVY00_05640 [QRY85557.1]; JVY00_08295 (MftF) [QRY86041.1]; JVY00_05315 [QRY85498.1]; JVY00_16095 [QRY83385.1]; JVY00_14555 [QRY83099.1]
GT4 (13): JVY00_16475 [QRY86873.1]; JVY00_06330 [QRY85686.1]; JVY00_04860 [QRY85417.1]; JVY00_20600 [QRY84196.1]; JVY00_04880 (fragment) [QRY86679.1]; JVY00_07425 (MshA) [QRY85883.1]; JVY00_00780 [QRY86607.1]; JVY00_07990 [QRY85988.1]; JVY00_10860 (GlgA) [QRY86497.1]; JVY00_14470 [QRY83085.1]; JVY00_18825 [QRY83870.1]; JVY00_16460 [QRY83454.1]; JVY00_16480 [QRY83457.1]
GT20 (1): JVY00_01455 [QRY84813.1]
GT26 (1): JVY00_04855 [QRY85416.1]
GT28 (1): JVY00_18620 (MurG) [QRY83834.1]
GT35 (1): JVY00_10580 (GlgP) [QRY86446.1]
GT39 (1): JVY00_09520 [QRY86262.1]
GT51 (2): JVY00_04305 [QRY85320.1]; JVY00_02965 [QRY85082.1]
GT53 (4): JVY00_04010 [QRY85266.1]; JVY00_04000 [QRY86661.1]; JVY00_04005 [QRY86662.1]; JVY00_13765 [QRY86831.1]
GT81 (1): JVY00_10830 [QRY86491.1]
GT83 (1): JVY00_03865 [QRY85243.1]
GT85 (1): JVY00_03940 [QRY85256.1]
GT87 (2): JVY00_10615 [QRY86453.1]; JVY00_03410 [QRY85165.1]
GT89 (1): JVY00_05655 [QRY86693.1]
GT119 (2): JVY00_18625 (FtsW) [QRY83835.1]; JVY00_04775 [QRY85403.1]
GTnc (2): JVY00_14300 [QRY86843.1]; JVY00_04875 [QRY86678.1]
GTnc+GT4 (1): JVY00_04870 [QRY85419.1]
CE1 (3): JVY00_05755 [QRY85577.1]; JVY00_05675 [QRY85562.1]; JVY00_05750 [QRY85576.1]
CE4 (1): JVY00_09995 [QRY86344.1]
CE9 (1): JVY00_08375 [QRY86054.1]
CE14 (2): JVY00_10675 (MshB) [QRY86463.1]; JVY00_10015 (McA) [QRY86347.1]
CBM48+GH13 (3): JVY00_11435 (GlgB) [QRY86595.1]; JVY00_20695 (GlgX) [QRY84214.1]; JVY00_14910 (TreZ) [QRY83164.1]
CBM50 (1): JVY00_17825 [QRY83691.1]

Together, these records describe Tsukamurella tyrosinosolvens PDNC001.